Pathway: RNA degradation - Macadamia integrifolia (macadamia nut)
KEGG pathway ming03018
Organism: Macadamia integrifolia (macadamia nut) (Eukaryotes > Plants > Eudicots > Protea family)
Derived from the reference map by orthology, which does not show that the pathway is active here.
Class: Genetic Information Processing > Folding, sorting and degradation

Interactions and regulation (reference wiring, genes placed by orthology)
  Key: -> activation, -| inhibition, => induced expression, =| repressed expression, --- binding, -+- dissociation, ..> indirect effect, -/- lost interaction, ... state change.
  122063166 [PABPC] group (122063166 [PABPC], 122063178 [PABPC], 122075263 [PABPC], 122084368 [PABPC], 122086972 [PABPC], 122090479 [PABPC]) -> 122057995 [CNOT7_8] group (122057995 [CNOT7_8], 122061274 [CNOT7_8], 122063794 [CNOT7_8], 122068159 [CNOT7_8], 122072710 [CNOT7_8], 122074400 [CNOT7_8], 122074402 [CNOT7_8], 122077982 [CNOT7_8], 122088209 [CNOT7_8], 122090865 [CNOT7_8], 122093442 [CNOT7_8])

Genes
  122067436: exosome complex component CSL4 isoform X1 [K07573]
  122058370: exosome complex component RRP4 homolog [K03679]
  122092020: exosome complex component RRP4 homolog [K03679]
  122074273: uncharacterized protein LOC122074273 [K03681]
  122078618: putative exosome complex component rrp40 [K03681]
  122063647: exosome complex component RRP43-like [K12586]
  122081323: exosome complex component RRP43 [K12586]
  122058136: exosome complex component RRP41-like isoform X1 [K12587]
  122066464: exosome complex component RRP42 isoform X1 [K12589]
  122077577: putative exosome complex exonuclease RRP42 isoform X1 [K12589]
  122062140: exosome complex component RRP41 homolog isoform X1 [K11600]
  122064079: exosome complex exonuclease RRP46 homolog isoform X1 [K12590]
  122085553: LOW QUALITY PROTEIN: exosome complex exonuclease RRP46 homolog [K12590]
  122066655: exosome complex component RRP45A-like isoform X1 [K03678]
  122093305: exosome complex component RRP45A-like isoform X1 [K03678]
  122074132: exosome complex exonuclease RRP44 homolog [K12585; EC 3.1.13.-]
  122064662: protein RRP6-like 2 [K12591; EC 3.1.13.-]
  122070206: protein RRP6-like 2 isoform X1 [K12591; EC 3.1.13.-]
  122081206: nuclear nucleic acid-binding protein C1D-like [K12592]
  122089530: uncharacterized protein LOC122089530 [K12592]
  122057621: uncharacterized protein LOC122057621 isoform X1 [K12593]
  122058441: M-phase phosphoprotein 6 [K12593]
  122063982: terminal nucleotidyltransferase 4B [K03514; EC 2.7.7.19]
  122059927: DExH-box ATP-dependent RNA helicase DExH9 [K12598; EC 5.6.2.6]
  122065938: DExH-box ATP-dependent RNA helicase DExH10 isoform X1 [K12598; EC 5.6.2.6]
  122084719: DExH-box ATP-dependent RNA helicase DExH9-like [K12598; EC 5.6.2.6]
  122073812: DExH-box ATP-dependent RNA helicase DExH11 isoform X1 [K12599; EC 5.6.2.6]
  122083373: tetratricopeptide repeat protein SKI3 [K12600]
  122068669: WD repeat-containing protein VIP3 [K12602]
  122061801: carbon catabolite repressor protein 4 homolog 1-like [K12603; EC 3.1.13.4]
  122066918: carbon catabolite repressor protein 4 homolog 4-like [K12603; EC 3.1.13.4]
  122089872: carbon catabolite repressor protein 4 homolog 1-like [K12603; EC 3.1.13.4]
  122090710: carbon catabolite repressor protein 4 homolog 1-like [K12603; EC 3.1.13.4]
  122082183: CCR4-NOT transcription complex subunit 1-like [K12604]
  122086052: CCR4-NOT transcription complex subunit 1 isoform X1 [K12604]
  122057532: probable NOT transcription complex subunit VIP2 isoform X1 [K12605]
  122081579: probable NOT transcription complex subunit VIP2 [K12605]
  122087280: probable NOT transcription complex subunit VIP2 [K12605]
  122061517: CCR4-NOT transcription complex subunit 3 isoform X1 [K12580]
  122088963: uncharacterized protein LOC122088963 [K12580]
  122057592: uncharacterized protein LOC122057592 isoform X1 [K10643; EC 2.3.2.27]
  122086410: uncharacterized protein LOC122086410 isoform X1 [K10643; EC 2.3.2.27]
  122057995: probable CCR4-associated factor 1 homolog 11 [K12581]
  122061274: probable CCR4-associated factor 1 homolog 7 [K12581]
  122063794: probable CCR4-associated factor 1 homolog 7 [K12581]
  122068159: probable CCR4-associated factor 1 homolog 6 [K12581]
  122072710: probable CCR4-associated factor 1 homolog 7 [K12581]
  122074400: probable CCR4-associated factor 1 homolog 6 [K12581]
  122074402: probable CCR4-associated factor 1 homolog 7 [K12581]
  122077982: probable CCR4-associated factor 1 homolog 7 [K12581]
  122088209: probable CCR4-associated factor 1 homolog 11 [K12581]
  122090865: probable CCR4-associated factor 1 homolog 11 [K12581]
  122093442: probable CCR4-associated factor 1 homolog 11 [K12581]
  122059542: CCR4-NOT transcription complex subunit 9-like [K12606]
  122070763: CCR4-NOT transcription complex subunit 9-like isoform X1 [K12606]
  122088418: CCR4-NOT transcription complex subunit 9-like isoform X1 [K12606]
  122093826: CCR4-NOT transcription complex subunit 9-like isoform X1 [K12606]
  122061101: CCR4-NOT transcription complex subunit 10-like [K12607]
  122076834: CCR4-NOT transcription complex subunit 10-like [K12607]
  122068770: ABC transporter I family member 20 [K12608]
  122069334: ABC transporter I family member 19 [K12608]
  122068297: DExH-box ATP-dependent RNA helicase DExH3 [K14442; EC 5.6.2.6]
  122081408: DExH-box ATP-dependent RNA helicase DExH3-like isoform X1 [K14442; EC 5.6.2.6]
  122082313: DExH-box ATP-dependent RNA helicase DExH3-like [K14442; EC 5.6.2.6]
  122087443: DExH-box ATP-dependent RNA helicase DExH1 isoform X1 [K14442; EC 5.6.2.6]
  122088426: DExH-box ATP-dependent RNA helicase DExH6-like [K14442; EC 5.6.2.6]
  122058809: LOW QUALITY PROTEIN: poly(A)-specific ribonuclease PARN-like [K01148; EC 3.1.13.4]
  122075739: poly(A)-specific ribonuclease PARN-like [K01148; EC 3.1.13.4]
  122081650: poly(A)-specific ribonuclease PARN-like [K01148; EC 3.1.13.4]
  122093766: poly(A)-specific ribonuclease PARN-like [K01148; EC 3.1.13.4]
  122063166: polyadenylate-binding protein 3-like isoform X1 [K13126]
  122063178: polyadenylate-binding protein 3-like isoform X1 [K13126]
  122075263: polyadenylate-binding protein 2-like [K13126]
  122084368: polyadenylate-binding protein 2-like [K13126]
  122086972: polyadenylate-binding protein 7-like [K13126]
  122090479: polyadenylate-binding protein 7-like [K13126]
  122086431: mRNA-decapping enzyme-like protein isoform X1 [K12611; EC 3.-.-.-]
  122058450: mRNA-decapping enzyme subunit 2-like [K12613; EC 3.6.1.62]
  122089092: mRNA-decapping enzyme subunit 2-like isoform X1 [K12613; EC 3.6.1.62]
  122062518: DEAD-box ATP-dependent RNA helicase 6-like [K12614; EC 5.6.2.7]
  122081802: DEAD-box ATP-dependent RNA helicase 8-like [K12614; EC 5.6.2.7]
  122086167: DEAD-box ATP-dependent RNA helicase 8-like [K12614; EC 5.6.2.7]
  122080343: enhancer of mRNA-decapping protein 4-like isoform X1 [K12616]
  122093290: enhancer of mRNA-decapping protein 4-like isoform X1 [K12616]
  122058902: protein PAT1 homolog 2-like [K12617]
  122093527: protein PAT1 homolog 2-like isoform X1 [K12617]
  122084207: 5'-3' exoribonuclease 3-like isoform X1 [K12619; EC 3.1.13.-]
  122069895: sm-like protein LSM1B [K12620]
  122084145: sm-like protein LSM1B [K12620]
  122090684: sm-like protein LSM2 [K12621]
  122092943: sm-like protein LSM3B [K12622]
  122060199: sm-like protein LSM4 [K12623]
  122087586: probable U6 snRNA-associated Sm-like protein LSm4 [K12623]
  122059176: sm-like protein LSM5 [K12624]
  122091152: sm-like protein LSM5 isoform X1 [K12624]
  122088397: U6 snRNA-associated Sm-like protein LSm6 [K12625]
  122059693: sm-like protein LSM7 [K12626]
  122070987: sm-like protein LSM7 [K12626]
  122080061: uncharacterized protein LOC122080061 [K12626]
  122074056: sm-like protein LSM8 [K12627]
  122080921: sm-like protein LSM8 [K12627]
  122062365: enolase 1-like [K01689; EC 4.2.1.11]
  122071547: enolase 1-like [K01689; EC 4.2.1.11]
  122079421: enolase 1, chloroplastic [K01689; EC 4.2.1.11]
  122079848: enolase [K01689; EC 4.2.1.11]
  122085954: cytosolic enolase 3 [K01689; EC 4.2.1.11]
  122089838: enolase 1 [K01689; EC 4.2.1.11]
  122064956: probable polyribonucleotide nucleotidyltransferase 1, chloroplastic [K00962; EC 2.7.7.8]
  122093014: polyribonucleotide nucleotidyltransferase 1, chloroplastic [K00962; EC 2.7.7.8]
  122089208: probable ATP-dependent DNA helicase RecQ [K03654; EC 5.6.2.4]
  122059366: ATP-dependent 6-phosphofructokinase 2-like [K00850; EC 2.7.1.11]
  122077189: ATP-dependent 6-phosphofructokinase 5, chloroplastic-like [K00850; EC 2.7.1.11]
  122084486: ATP-dependent 6-phosphofructokinase 7-like [K00850; EC 2.7.1.11]
  122084774: ATP-dependent 6-phosphofructokinase 5, chloroplastic-like [K00850; EC 2.7.1.11]
  122086868: ATP-dependent 6-phosphofructokinase 4, chloroplastic-like [K00850; EC 2.7.1.11]
  122092114: ATP-dependent 6-phosphofructokinase 5, chloroplastic-like [K00850; EC 2.7.1.11]
  122092360: ATP-dependent 6-phosphofructokinase 3-like [K00850; EC 2.7.1.11]
  122092673: ATP-dependent 6-phosphofructokinase 2-like [K00850; EC 2.7.1.11]
  122074487: heat shock 70 kDa protein, mitochondrial [K04043]
  122076869: heat shock 70 kDa protein, mitochondrial [K04043]
  122057189: ruBisCO large subunit-binding protein subunit beta, chloroplastic-like isoform X1 [K04077; EC 5.6.1.7]
  122058396: ruBisCO large subunit-binding protein subunit alpha, chloroplastic [K04077; EC 5.6.1.7]
  122068928: chaperonin CPN60-2, mitochondrial-like [K04077; EC 5.6.1.7]
  122069251: ruBisCO large subunit-binding protein subunit beta, chloroplastic-like [K04077; EC 5.6.1.7]
  122076929: ruBisCO large subunit-binding protein subunit beta, chloroplastic isoform X1 [K04077; EC 5.6.1.7]
  122077248: ruBisCO large subunit-binding protein subunit alpha [K04077; EC 5.6.1.7]
  122087010: ruBisCO large subunit-binding protein subunit alpha [K04077; EC 5.6.1.7]
  122089867: chaperonin CPN60-like 2, mitochondrial [K04077; EC 5.6.1.7]
  122092091: chaperonin CPN60-2, mitochondrial [K04077; EC 5.6.1.7]
  122060519: 30S ribosomal protein 2, chloroplastic [K28431]
